Valine, leucine, and isoleucine metabolism in Halomonas gudaonensis CGMCC 1 6133
Subsystem of EMBL GEMs Halomonas gudaonensis CGMCC 1 6133, a genome-scale metabolic model of Halomonas gudaonensis CGMCC 1 6133. It holds 20 reactions and 19 genes.
The model file names no subsystems; reactions are grouped by the subsystem or pathway that their identifiers have in BiGG, VMH, KEGG or MetaCyc, so a group may be only a fragment of its pathway.

1. 3-hydroxyisobutyryl-CoA hydrolase (3HBCOAHL), EC 3.1.2.4
   H2O + (S)-3-Hydroxyisobutyryl-CoA -> CoA + H+ + 3-Hydroxy-2-methylpropanoate  (cytosol)

2. 3-hydroxyisobutyrate dehydrogenase (HIBDkt), EC 1.1.1.35
   NAD+ + 3-Hydroxy-2-methylpropanoate -> H+ + NADH + (S)-Methylmalonate semialdehyde  (cytosol)
   Genes: WP_089682428.1 or WP_089685468.1

3. Acetolactate synthase (ACLS), EC 2.2.1.6
   H+ + 2 Pyruvate -> (S)-2-Acetolactate + CO2  (cytosol)
   Genes: WP_089687343.1 and WP_089687345.1

4. Ketol-acid reductoisomerase (2,3-dihydroxy-3-methylbutanoate) (KARA1), EC 1.1.1.86
   (R)-2,3-Dihydroxy-3-methylbutanoate + NADP+ <-> (S)-2-Acetolactate + H+ + NADPH  (cytosol)
   Genes: WP_089687339.1

5. Acyl CoA dehydrogenase  isobutyryl CoA (ACOADH2), EC 1.3.99.2
   O2 + 2 Isobutyryl-CoA -> 2 H2O + 2 2-Methylprop-2-enoyl-CoA  (cytosol)
   Genes: WP_089685465.1

6. Dihydroxy-acid dehydratase (2,3-dihydroxy-3-methylbutanoate) (DHAD1), EC 4.2.1.9
   (R)-2,3-Dihydroxy-3-methylbutanoate -> 3-Methyl-2-oxobutanoate + H2O  (cytosol)
   Genes: WP_089685642.1 or WP_089688297.1 or WP_089688659.1 or WP_089688677.1

7. 2-isopropylmalate synthase (IPPS), EC 2.3.3.13
   3-Methyl-2-oxobutanoate + Acetyl-CoA + H2O -> 3-Carboxy-3-hydroxy-4-methylpentanoate + CoA + H+  (cytosol)
   Genes: WP_089687828.1

8. 2-isopropylmalate hydratase (IPPMIb), EC 4.2.1.33
   2-Isopropylmaleate + H2O <-> 3-Carboxy-3-hydroxy-4-methylpentanoate  (cytosol)
   Genes: WP_089684497.1 and WP_089684499.1

9. Valine dehydrogenase (VALDHr), EC 1.4.1.23, 1.4.1.9
   H2O + NAD+ + L-Valine <-> 3-Methyl-2-oxobutanoate + H+ + NADH + Ammonium  (cytosol)
   Genes: WP_089684158.1

10. Valine transaminase (VALTA), EC 2.6.1.6
   2-Oxoglutarate + L-Valine <-> 3-Methyl-2-oxobutanoate + L-Glutamate  (cytosol)
   Genes: WP_089688167.1

11. Isoleucine transaminase (ILETA), EC 2.6.1.42
   2-Oxoglutarate + L-Isoleucine <-> (S)-3-Methyl-2-oxopentanoate + L-Glutamate  (cytosol)
   Genes: WP_089688167.1

12. Leucine transaminase (irreversible) (LEUTAi), EC 2.6.1.67
   4-Methyl-2-oxopentanoate + L-Glutamate -> 2-Oxoglutarate + L-Leucine  (cytosol)
   Genes: WP_089688167.1

13. L leucine dehydrogenase (LLEUDr), EC 1.4.1.9
   H2O + L-Leucine + NAD+ <-> 4-Methyl-2-oxopentanoate + H+ + NADH + Ammonium  (cytosol)
   Genes: WP_089684158.1

14. 3-isopropylmalate dehydrogenase (IPMD), EC 1.1.1.85
   3-Carboxy-2-hydroxy-4-methylpentanoate + NAD+ -> 3-Carboxy-4-methyl-2-oxopentanoate + H+ + NADH  (cytosol)
   Genes: WP_089684495.1

15. 2-Oxo-4-methyl-3-carboxypentanoate decarboxylation (OMCDC), EC 1.1.1.85
   3-Carboxy-4-methyl-2-oxopentanoate + H+ -> 4-Methyl-2-oxopentanoate + CO2  (cytosol)
   Genes: none (spontaneous)

16. 3-isopropylmalate dehydratase (IPPMIa), EC 4.2.1.33
   3-Carboxy-2-hydroxy-4-methylpentanoate <-> 2-Isopropylmaleate + H2O  (cytosol)
   Genes: WP_089684497.1 and WP_089684499.1

17. L-threonine deaminase (THRD_L), EC 4.3.1.19
   L-Threonine -> 2-Oxobutanoate + Ammonium  (cytosol)
   Genes: WP_089682482.1 or WP_089682807.1 or WP_089685852.1

18. 2-aceto-2-hydroxybutanoate synthase (ACHBS), EC 2.2.1.6
   2-Oxobutanoate + H+ + Pyruvate -> (S)-2-Aceto-2-hydroxybutanoate + CO2  (cytosol)
   Genes: WP_089687343.1 and WP_089687345.1

19. Ketol-acid reductoisomerase (2-Acetolactate) (KARA2), EC 1.1.1.86
   (S)-2-Aceto-2-hydroxybutanoate + H+ + NADPH <-> (R)-2,3-Dihydroxy-3-methylpentanoate + NADP+  (cytosol)
   Genes: WP_089687339.1

20. Dihydroxy-acid dehydratase (2,3-dihydroxy-3-methylpentanoate) (DHAD2), EC 4.2.1.9
   (R)-2,3-Dihydroxy-3-methylpentanoate -> (S)-3-Methyl-2-oxopentanoate + H2O  (cytosol)
   Genes: WP_089685642.1 or WP_089688297.1 or WP_089688659.1 or WP_089688677.1